# Predicted complex MTMR2-MTRF1-SCHIP1
Organism: Homo sapiens
Complex Portal accession: CPX-19580

Components:
- MTRF1 (Peptide chain release factor 1, mitochondrial, UniProt O75570)
- SCHIP1 (Schwannomin-interacting protein 1, UniProt P0DPB3)
- MTMR2 (Phosphatidylinositol-3,5-bisphosphate 3-phosphatase MTMR2, UniProt Q13614)

hu.MAP: huMAP3_08349.1
Evidence: machine learning method evidence used in automatic assertion (ECO:0008004)